L-tyrosine biosynthesis in Rothia mucilaginosa DY-18

Class: Amino-acid biosynthesis. Proteins placed by automatic annotation (unreviewed entries).

Sub-pathway: (4-hydroxyphenyl)pyruvate from prephenate (NAD(+) route)
Step 1 of 1: prephenate dehydrogenase (EC 1.3.1.12). Genes: RMDY18_13960 (D2NUA2)
  prephenate + NAD(+) = 3-(4-hydroxyphenyl)pyruvate + CO2 + NADH [RHEA:13869]
